Pentose phosphate pathway - Legionella jordanis
KEGG pathway ljr00030
Organism: Legionella jordanis (Prokaryotes > Bacteria > other Gammaproteobacteria > Legionella)
Projected from a reference pathway through KEGG orthologs, so not all of it need apply to this organism.
Class: Metabolism > Carbohydrate metabolism

[Entner-Doudoroff pathway, glucose-6P => glyceraldehyde-3P + pyruvate (module M00008, complete in this genome)]
1) beta-D-Glucose 6-phosphate => D-Glucono-1,5-lactone 6-phosphate. beta-D-Glucose 6-phosphate + NADP+ <=> D-Glucono-1,5-lactone 6-phosphate + NADPH + H+ (R02736, EC 1.1.1.363, 1.1.1.49). Catalysed by glucose-6-phosphate 1-dehydrogenase: zwf (NCTC11533_01592).
2) D-Glucono-1,5-lactone 6-phosphate => 6-Phospho-D-gluconate. D-Glucono-1,5-lactone 6-phosphate + H2O <=> 6-Phospho-D-gluconate (R02035, EC 3.1.1.31). Catalysed by 6-phosphogluconolactonase: pgl (NCTC11533_01591).
3) 6-Phospho-D-gluconate => 2-Dehydro-3-deoxy-6-phospho-D-gluconate. 6-Phospho-D-gluconate <=> 2-Dehydro-3-deoxy-6-phospho-D-gluconate + H2O (R02036, EC 4.2.1.12). Catalysed by phosphogluconate dehydratase: ilvD (NCTC11533_01590).
4) 2-Dehydro-3-deoxy-6-phospho-D-gluconate <=> D-Glyceraldehyde 3-phosphate + Pyruvate (R05605, EC 4.1.2.14). Catalysed by 2-dehydro-3-deoxyphosphogluconate aldolase / (4S)-4-hydroxy-2-oxoglutarate aldolase: eda_1 (NCTC11533_00982), eda_2 (NCTC11533_01588).

[Pentose phosphate pathway (Pentose phosphate cycle) (module M00004, partly present)]
1) beta-D-Glucose 6-phosphate => D-Glucono-1,5-lactone 6-phosphate. Reaction R02736 (zwf), as in step 1 of module M00008. Alternatively: beta-D-Glucose 6-phosphate + NAD+ <=> D-Glucono-1,5-lactone 6-phosphate + NADH + H+ (R10907, EC 1.1.1.363). Catalysed by glucose-6-phosphate 1-dehydrogenase: zwf.
2) D-Glucono-1,5-lactone 6-phosphate => 6-Phospho-D-gluconate. Reaction R02035 (pgl), as in step 2 of module M00008.
3) 6-Phospho-D-gluconate => D-Ribulose 5-phosphate. Reaction R01528 or R10221. No gene is listed for this step.
4) D-Ribulose 5-phosphate <=> D-Xylulose 5-phosphate (R01529, EC 5.1.3.1). Catalysed by ribulose-phosphate 3-epimerase: rpe (NCTC11533_01972).
5) From the product of step 3: D-Ribulose 5-phosphate <=> D-Ribose 5-phosphate. D-Ribose 5-phosphate <=> D-Ribulose 5-phosphate (R01056, EC 5.3.1.6). Catalysed by ribose 5-phosphate isomerase A: rpiA (NCTC11533_02759).
6) D-Ribose 5-phosphate + D-Xylulose 5-phosphate <=> Sedoheptulose 7-phosphate + D-Glyceraldehyde 3-phosphate. Sedoheptulose 7-phosphate + D-Glyceraldehyde 3-phosphate <=> D-Ribose 5-phosphate + D-Xylulose 5-phosphate (R01641, EC 2.2.1.1). Catalysed by transketolase: tkt (NCTC11533_00169).
7) Sedoheptulose 7-phosphate + D-Glyceraldehyde 3-phosphate <=> D-Erythrose 4-phosphate + D-Fructose 6-phosphate. Reaction R08575. No gene is listed for this step.
8) D-Erythrose 4-phosphate + D-Xylulose 5-phosphate <=> D-Fructose 6-phosphate + D-Glyceraldehyde 3-phosphate. D-Fructose 6-phosphate + D-Glyceraldehyde 3-phosphate <=> D-Erythrose 4-phosphate + D-Xylulose 5-phosphate (R01067, EC 2.2.1.1). Catalysed by transketolase: tkt.
9) D-Fructose 6-phosphate <=> alpha-D-Glucose 6-phosphate. alpha-D-Glucose 6-phosphate <=> D-Fructose 6-phosphate (R13199, EC 5.3.1.9). Catalysed by glucose-6-phosphate isomerase: pgi (NCTC11533_01911).
10) alpha-D-Glucose 6-phosphate <=> beta-D-Glucose 6-phosphate (R02739, EC 5.3.1.9). Catalysed by glucose-6-phosphate isomerase: pgi.

[Further reactions]
- D-Fructose 6-phosphate => D-Fructose 1,6-bisphosphate. ATP + D-Fructose 6-phosphate <=> ADP + D-Fructose 1,6-bisphosphate (R00756, EC 2.7.1.11). Catalysed by ATP-dependent phosphofructokinase / diphosphate-dependent phosphofructokinase: pfkA (NCTC11533_02109).
- D-Fructose 1,6-bisphosphate <=> D-Glyceraldehyde 3-phosphate. D-Fructose 1,6-bisphosphate <=> Glycerone phosphate + D-Glyceraldehyde 3-phosphate (R01068, EC 4.1.2.13). Catalysed by fructose-bisphosphate aldolase, class I: fda (NCTC11533_00447).
- D-Ribose 5-phosphate <=> 5-Phospho-alpha-D-ribose 1-diphosphate. ATP + D-Ribose 5-phosphate <=> AMP + 5-Phospho-alpha-D-ribose 1-diphosphate (R01049, EC 2.7.6.1). Catalysed by ribose-phosphate pyrophosphokinase: prs_1 (NCTC11533_01756), prs_2 (NCTC11533_01759), prsA (NCTC11533_02599).
- D-Fructose 6-phosphate <=> D-Fructose 1,6-bisphosphate. Diphosphate + D-Fructose 6-phosphate <=> Orthophosphate + D-Fructose 1,6-bisphosphate (R00764, EC 2.7.1.90). Catalysed by ATP-dependent phosphofructokinase / diphosphate-dependent phosphofructokinase: pfkA.
- alpha-D-Glucose 6-phosphate <=> beta-D-Fructose 6-phosphate (R02740, EC 5.3.1.9). Catalysed by glucose-6-phosphate isomerase: pgi.
- alpha-D-Ribose 1-phosphate <=> D-Ribose 5-phosphate (R01057, EC 5.4.2.2, 5.4.2.7). Catalysed by phosphopentomutase: deoB (NCTC11533_02449); phosphomannomutase / phosphoglucomutase: manB (NCTC11533_00397).
- 2-Deoxy-D-ribose 1-phosphate <=> 2-Deoxy-D-ribose 5-phosphate (R02749, EC 5.4.2.7). Catalysed by phosphopentomutase: deoB.
- 2-Deoxy-D-ribose 5-phosphate <=> D-Glyceraldehyde 3-phosphate. 2-Deoxy-D-ribose 5-phosphate <=> D-Glyceraldehyde 3-phosphate + Acetaldehyde (R01066, EC 4.1.2.4). Catalysed by deoxyribose-phosphate aldolase: deoC (NCTC11533_01584).

[Modules complete in this genome]
- PRPP biosynthesis, ribose-5P => PRPP (M00005)
- Entner-Doudoroff pathway, glucose-6P => glyceraldehyde-3P + pyruvate (M00008)
